L-phenylalanine degradation in Rohdeia mirabilis

Class: Amino-acid degradation. Proteins placed by automatic annotation (unreviewed entries).

Other members. Genes: Pla163_25270 (A0A518D1P0)
